Protein modification > targeting peptide maturation > plastid > plastidial protease (EGY)
Oropetium thomaeum, MapMan bin assignment (PLAZA 5.0)

Identifier: 18.11.3.1
Parent bin: Protein modification > targeting peptide maturation > plastid

Genes assigned to this bin (2):
- Ot_Chr4_g07830
- Ot_Chr3_gn34015
